Organism: Formivibrio citricus. Proteins placed by automatic annotation (unreviewed entries).

Other members. Genes: acpP (SAMN05660284_01714, A0A1I4ZTS1)

Pathway: KDO(2)-lipid A biosynthesis (glycolipid biosynthesis) in Formivibrio citricus.
